One subsystem of EMBL GEMs Mycetocola reblochoni REB411, a genome-scale metabolic model of Mycetocola reblochoni REB411: 6 reactions and 2 genes.
The model file names no subsystems; reactions are grouped by the subsystem or pathway that their identifiers have in BiGG, VMH, KEGG or MetaCyc, so a group may be only a fragment of its pathway.

- 3-Dehydroshikimate => H2O + 3,4-Dihydroxybenzoate in the cytosol. Dehydroshikimate dehydratase (EC 4.2.1.118), no gene assigned.
- O2 + 3,4-Dihydroxybenzoate => 2 H+ + Cis,cis-Butadiene-1,2,4-tricarboxylate in the cytosol. Protocatechuate 3 4 dioxygenase (EC 1.13.11.3), no gene assigned.
- H+ + Cis,cis-Butadiene-1,2,4-tricarboxylate => 4-Carboxymuconolactone in the cytosol. MUCCY kt (EC 5.5.1.2), no gene assigned.
- H+ + 4-Carboxymuconolactone => CO2 + 5-Oxo-4,5-dihydrofuran-2-acetate in the cytosol. 4CMLCL kt (EC 4.1.1.44), no gene assigned.
- H2O + 5-Oxo-4,5-dihydrofuran-2-acetate => H+ + 3-Oxoadipate in the cytosol. 3-oxoadipate enol-lactone hydrolase (EC 3.1.1.24), encoded by WP_087135708.1 or WP_087136571.1.
- Succinyl-CoA + 3-Oxoadipate => 3-Oxoadipyl-CoA + Succinate in the cytosol. 3-oxoadipate CoA-transferase (EC 2.8.3.6), no gene assigned.

Genes: WP_087135708.1, WP_087136571.1

Subsystem: Aromatic Compounds Degradation, B Ketoadipate pathway